Malonyl-CoA biosynthesis in Vitis vinifera

Class: Lipid metabolism. Proteins placed by automatic annotation (unreviewed entries).

Sub-pathway: malonyl-CoA from acetyl-CoA
Step 1 of 1: biotin carboxylase (EC 6.3.4.14). Genes: VIT_11s0065g00360 (F6H9P9)
  N(6)-biotinyl-L-lysyl-[protein] + hydrogencarbonate + ATP = N(6)-carboxybiotinyl-L-lysyl-[protein] + ADP + phosphate + H(+) [RHEA:13501]
Step 1 of 1: biotin carboxylase (EC 6.3.4.14); acetyl-CoA carboxylase (EC 6.4.1.2). Genes: VIT_18s0001g04980 (F6H0V3)
  N(6)-biotinyl-L-lysyl-[protein] + hydrogencarbonate + ATP = N(6)-carboxybiotinyl-L-lysyl-[protein] + ADP + phosphate + H(+) [RHEA:13501]
  hydrogencarbonate + acetyl-CoA + ATP = malonyl-CoA + ADP + phosphate + H(+) [RHEA:11308]
Step 1 of 1: acetyl-CoA carboxytransferase (EC 2.1.3.15). Genes: VIT_08s0007g01750 (F6HKX6), VIT_15s0046g03340 (F6I6I9), accD (A0A6G7S813)
  N(6)-carboxybiotinyl-L-lysyl-[protein] + acetyl-CoA = N(6)-biotinyl-L-lysyl-[protein] + malonyl-CoA [RHEA:54728]

Not placed at a step:
Other members. Genes: VIT_00s0193g00090 (D7U6M2), VIT_00s0193g00170 (F6I268)
